# Naphthalene degradation - Providencia zhejiangensis
KEGG pathway pzn00626
Organism: Providencia zhejiangensis (Prokaryotes > Bacteria > Enterobacteria > Providencia)
Projected from a reference pathway through KEGG orthologs, so not all of it need apply to this organism.
Only part of this genome's gene assignments is listed here.
Class: Metabolism > Xenobiotics biodegradation and metabolism

[Reactions]
* 1-Hydroxymethylnaphthalene => 1-Naphthaldehyde. 1-Hydroxymethylnaphthalene + NAD+ <=> 1-Naphthaldehyde + NADH + H+ (R06917, EC 1.1.1.1). Catalysed by S-(hydroxymethyl)glutathione dehydrogenase / alcohol dehydrogenase: ACE2AM_10355; acetaldehyde dehydrogenase / alcohol dehydrogenase: adhE (ACE2AM_09580).
* (2-Naphthyl)methanol => 2-Naphthaldehyde. (2-Naphthyl)methanol + NAD+ <=> 2-Naphthaldehyde + NADH + H+ (R06927, EC 1.1.1.1). Catalysed by S-(hydroxymethyl)glutathione dehydrogenase / alcohol dehydrogenase: ACE2AM_10355; acetaldehyde dehydrogenase / alcohol dehydrogenase: adhE.
